Fatty acid beta-oxidation in Pseudoalteromonas espejiana

Class: Lipid metabolism. Proteins placed by automatic annotation (unreviewed entries).

Member: long-chain-acyl-CoA dehydrogenase (EC 1.3.8.8); medium-chain acyl-CoA dehydrogenase (EC 1.3.8.7). Genes: PES01_04400 (A0A510XRH4), PES01_32550 (A0A510XZH2), fadE (PES01_32840, A0A510XZP6)
  a long-chain 2,3-saturated fatty acyl-CoA + oxidized [electron-transfer flavoprotein] + H(+) = a long-chain (2E)-enoyl-CoA + reduced [electron-transfer flavoprotein] [RHEA:17721]
  a medium-chain 2,3-saturated fatty acyl-CoA + oxidized [electron-transfer flavoprotein] + H(+) = a medium-chain (2E)-enoyl-CoA + reduced [electron-transfer flavoprotein] [RHEA:14477]
Member: acetyl-CoA C-acyltransferase (EC 2.3.1.16). Genes: fadI (PES01_30780, A0A510XYY0), fadA (PES01_28860, A0A510XZI5)
  an acyl-CoA + acetyl-CoA = a 3-oxoacyl-CoA + CoA [RHEA:21564]
Member: 3-hydroxyacyl-CoA dehydrogenase (EC 1.1.1.35). Genes: fadB (PES01_28870, A0A510XYE7), fadJ (PES01_30770, A0A510XYW4)
  a (3S)-3-hydroxyacyl-CoA + NAD(+) = a 3-oxoacyl-CoA + NADH + H(+) [RHEA:22432]
